Tyrosine metabolism in Dietzia massiliensis
Subsystem of 2697499.4 (emmamglass/ProbioticsAndWomensHealth), a genome-scale metabolic model of Dietzia massiliensis. It holds 6 reactions and 18 genes.
The model file names no subsystems; reactions are grouped by the subsystem or pathway that their identifiers have in BiGG, VMH, KEGG or MetaCyc, so a group may be only a fragment of its pathway.
The model names genes by KEGG entries, such as dlu:A6035_03100. These are probably homologs, not this organism's own genes.

reaction | equation | compartment | EC | gene rule | PMID
rxn01494_c: 3,4-Dihydroxy-L-Phenylalanine:Oxygen 4,5-Oxidoreductase (Recyclizing) | L-Dopa + O2 -> 4-(L-Alanin-3-yl)-2-hydroxy-cis,cis-muconate 6-semialdehyde + H+ | cytosol | 1.13.11.-, 1.13.11.29 | dlu:A6035_03100 or mtv:RVBD_0781 | -
rxn38318_c: 3,4-Dihydroxyphenylglycolaldehyde Reductase | 3,4-Dihydroxymandelaldehyde + NADH + H+ <-> 3,4-Dihydroxyphenylethyleneglycol + NAD | cytosol | 1.1.1.1 | mthn:4412656_03991 or bxe:Bxe_B2518 or sfc:Spiaf_2451 or msal:DSM43276_04508 or msm:MSMEG_6616 or rav:AAT18_15885 or esi:Exig_1536 or ncl:C5F47_08205 or bpe:BP0777 or rpb:RPB_1148 or toy:FO059_07865 or mtua:CSH63_14830 | -
rxn02728_c: 3-Maleylpyruvate cis-trans-isomerase | Maleylpyruvate <-> 3-Fumarylpyruvate | cytosol | 5.2.1.2, 5.2.1.4 | noy:EXE57_01185 or kfv:AS188_13410 | -
rxn00801_c: 3-Fumarylpyruvate Fumarylhydrolase | 3-Fumarylpyruvate + H2O -> Pyruvate + H+ + Fumarate | cytosol | 3.7.1.-, 3.7.1.20, 3.7.1.5 | gsk:KN400_0563 | -
rxn03041_c: 5-Oxopent-3-ene-1,2,5-tricarboxylate carboxy-lyase | 5-Carboxy-2-oxohept-3-enedioate + H+ -> 2-Hydroxyhepta-2,4-dienedioate + CO2 | cytosol | 4.1.1.68 | sti:Sthe_2803 | -
rxn02885_c: rxn02885 | 2-Oxohept-3-enedioate <-> 2-Hydroxyhepta-2,4-dienedioate | cytosol | 5.3.2.M1, 5.3.3.- | sti:Sthe_2803 | -